A KEGG organism pathway
Organism: Sellimonas intestinalis (Prokaryotes > Bacteria > Clostridia > Sellimonas)
The steps and any description are KEGG's general ones. This genome's genes are matched to them by orthology.

Reactions:
* L-Aspartate => L-Asparagine. ATP + L-Aspartate + Ammonia <=> AMP + Diphosphate + L-Asparagine (R00483, EC 6.3.1.1). Catalysed by aspartate--ammonia ligase: asnA (K5I26_10130).
* L-Asparagine => L-Aspartate. L-Asparagine + H2O <=> L-Aspartate + Ammonia (R00485, EC 3.5.1.1). Catalysed by L-asparaginase: K5I26_06945.
* Glycine <=> L-Serine. 5,10-Methylenetetrahydrofolate + Glycine + H2O <=> Tetrahydrofolate + L-Serine (R00945, EC 2.1.2.1). Catalysed by glycine hydroxymethyltransferase: K5I26_04715, K5I26_10220.

The pathway described above: Cyanoamino acid metabolism - Sellimonas intestinalis
KEGG pathway sint00460
Class: Metabolism > Metabolism of other amino acids
